Exchange and demand reactions in Pseudomonas anguilliseptica DSM 12111
Subsystem of EMBL GEMs Pseudomonas anguilliseptica DSM 12111, a genome-scale metabolic model of Pseudomonas anguilliseptica DSM 12111. It holds 111 reactions.

Boundary reactions, extracellular space, both ways: D-Glucose; H2O; H+; 2-Phosphoglycolate; 3,4-Dihydroxybenzoate; L-Leucine; L-alanine-D-glutamate-meso-2,6-diaminoheptanedioate; 4-Hydroxybenzaldehyde; L-Alanine; Chloride; Acetaldehyde; Acetate; Cis-Aconitate; Phosphate; Ammonium; Adenine; L-Malate; L-Cysteine; D-Alanine; Glycine; L-Serine; L-Threonine; L-Arginine; Fe3+; L-Lysine; Ornithine; L-Aspartate; Potassium; L-Proline; Methanol; Butyrate (n-C4:0); Benzaldehyde; Benzoate; Calcium; 1,5-Diaminopentane; Choline sulfate; Citrate; Magnesium; Mn2+; Co2+; Zinc; Succinate; Formate; Oxalate; CO2; Cu2+; Cu+; O2; L-Glutamate; Decanoate (n-C10:0); D-Serine; D-Galacturonate; Ethanolamine; Ethanol; H2; Fe2+; Enterochelin; Fumarate; D-Gluconate; D-Glucuronate; Glycine betaine; Glycolate; Glycerol; 4-Amino-4-deoxy-L-arabinose modified core oligosaccharide lipid A (G. metallireducens, variant 1); Guanine; Hydrogen sulfide; L-Histidine; 4-Hydroxyphenylacetate; Hypoxanthine; Taurine; Isobutyrate; Isocitrate; L-Isoleucine; KDO(2)-lipid IV(A); L-Lactate; D-Mannose 1-phosphate; L-Methionine; L Methionine S oxide; Molybdate; NMN; Nitrite; N Ribosylnicotinamide C11H15N2O5; Nitrate; Nitric oxide; Undecaprenyl diphosphate galactose-rhamnose-mannose-abequose-acetyl; Octanoate (n-C8:0); Phenylacetic acid; Propionate (n-C3:0); L-Prolinylglycine; Putrescine; Pyruvate; Sulfate; L-Valine; Spermidine; Urea; D-Ribose; Salmochelin-S4; Sulfur; D-tartrate; Toluene; Trehalose; Thiosulfate; Uracil; Xanthosine.
Boundary reactions, cytosol, leaves the system: 2-Octaprenyl-6-hydroxyphenol; 4-Hydroxy-benzyl alcohol; 5'-deoxyribose; Bis-molybdopterin guanine dinucleotide; Heme O; Lipoate (protein bound); Siroheme.